Glycosaminoglycan biosynthesis - keratan sulfate - Acanthopagrus latus (yellowfin seabream)
KEGG pathway alat00533
Organism: Acanthopagrus latus (yellowfin seabream) (Eukaryotes > Animals > Fishes > other Teleostei)
Genes are placed on KEGG's reference pathway by orthology. The organism may not use every step.
Class: Metabolism > Glycan biosynthesis and metabolism

Keratan sulfate (KS) is a glycosaminoglycan with the basic disaccharide unit of N-acetyllactosamine, Gal(b1-4)GlcNAc(b1-3), with sulfate esters at C-6 of GlcNAc and Gal residues. There are two types of KS distinguished by the protein linkage: type I for N-linked via the N-glycan core structure and type II for O-linked via the O-glycan core 2 structure.

Genes:
* fut8b (119012426): alpha-(1,6)-fucosyltransferase isoform X1 [K00717; EC 2.4.1.68]
* 119007722: N-acetyllactosaminide beta-1,3-N-acetylglucosaminyltransferase 2 [K00741; EC 2.4.1.149]
* b3gnt2a (119017718): N-acetyllactosaminide beta-1,3-N-acetylglucosaminyltransferase 2a isoform X1 [K00741; EC 2.4.1.149]
* 119030465: N-acetyllactosaminide beta-1,3-N-acetylglucosaminyltransferase 2 [K00741; EC 2.4.1.149]
* b3gnt2b (119033654): N-acetyllactosaminide beta-1,3-N-acetylglucosaminyltransferase 2 [K00741; EC 2.4.1.149]
* 119017466: CMP-N-acetylneuraminate-beta-galactosamide- alpha-2,3-sialyltransferase 1-like [K00780; EC 2.4.3.2, 2.4.3.4]
* st3gal3b (119010974): ST3 beta-galactoside alpha-2,3-sialyltransferase 3b isoform X1 [K00781; EC 2.4.3.6]
* st3gal3a (119028824): ST3 beta-galactoside alpha-2,3-sialyltransferase 3a isoform X1 [K00781; EC 2.4.3.6]
* 119018214: carbohydrate sulfotransferase 1-like [K01022; EC 2.8.2.21]
* si:ch73-62b13.1 (119023745): carbohydrate sulfotransferase 1 isoform X1 [K01022; EC 2.8.2.21]
* 119024890: carbohydrate sulfotransferase 1-like [K01022; EC 2.8.2.21]
* st3gal2 (119024186): CMP-N-acetylneuraminate-beta-galactosamide- alpha-2,3-sialyltransferase 2 [K03368; EC 2.4.3.2, 2.4.3.4]
* chst2b (119008658): carbohydrate 6-sulfotransferase 2 [K04745; EC 2.8.2.-]
* b4galt1l (119007174): beta-1,4-galactosyltransferase 1 [K07966; EC 2.4.1.22, 2.4.1.90, 2.4.1.38, 2.4.1.-]
* 119008242: beta-1,4-galactosyltransferase 1-like [K07966; EC 2.4.1.22, 2.4.1.90, 2.4.1.38, 2.4.1.-]
* b4galt2 (119011737): beta-1,4-galactosyltransferase 2 [K07967; EC 2.4.1.22, 2.4.1.90, 2.4.1.38, 2.4.1.-]
* si:dkey-199f5.8 (119005906): beta-1,4-galactosyltransferase 3 [K07968; EC 2.4.1.90, 2.4.1.38, 2.4.1.-]
* b4galt3 (119022289): beta-1,4-galactosyltransferase 3 [K07968; EC 2.4.1.90, 2.4.1.38, 2.4.1.-]
* b4galt4 (119031748): beta-1,4-galactosyltransferase 4 [K07969; EC 2.4.1.90, 2.4.1.275, 2.4.1.-]
* b3gnt7l (119023407): beta-1,3-N-acetylglucosaminyltransferase 7 [K09664; EC 2.4.1.-]
* b3gnt7 (119028016): beta-1,3-N-acetylglucosaminyltransferase 7 [K09664; EC 2.4.1.-]
* chst6 (119025106): carbohydrate 6-sulfotransferase 6 [K09671; EC 2.8.2.-]
